A KEGG organism pathway
Organism: Prescottella equi (Prokaryotes > Bacteria > Actinomycetota > Prescottella)
The steps and any description are KEGG's general ones. This genome's genes are matched to them by orthology.

[Reactions]
  L-Glutamate => L-Glutamyl 5-phosphate. ATP + L-Glutamate <=> ADP + L-Glutamyl 5-phosphate (R00239, EC 2.7.2.11). Catalysed by glutamate 5-kinase: proB (REQ_29810).
  L-Glutamyl 5-phosphate => L-Glutamate 5-semialdehyde. L-Glutamate 5-semialdehyde + Orthophosphate + NADP+ <=> L-Glutamyl 5-phosphate + NADPH + H+ (R03313, EC 1.2.1.41). Catalysed by glutamate-5-semialdehyde dehydrogenase: proA (REQ_29700).

Name of this pathway: Carbapenem biosynthesis - Prescottella equi
KEGG pathway req00332
Class: Metabolism > Biosynthesis of other secondary metabolites
